Threonine biosynthesis in Pengzhenrongella sicca LRZ-2

Genome GCF_017569225.1 (Actinomycetota); 3 of 3 orthologous groups present.

- ThrB, Homoserine kinase (COG0083; EC 2.7.1.39): J4E96_RS15725 (WP_227423008.1, 311 aa)
- SrkA, Homoserine kinase (COG2334; EC 2.7.1.39): J4E96_RS08310 (WP_227425282.1, 372 aa)
- ThrC, Threonine synthase (COG0498; EC 4.2.3.1): J4E96_RS15730 (WP_227423009.1, 356 aa)
